A KEGG organism pathway
Organism: Apteryx rowi (Okarito brown kiwi) (Eukaryotes > Animals > Birds > Palaeognathae)
Projected from a reference pathway through KEGG orthologs, so not all of it need apply to this organism.

Reaction sequence 1:
1) Tetrahydrofolate <=> 5,10-Methylenetetrahydrofolate. 5,10-Methylenetetrahydrofolate + Glycine + H2O <=> Tetrahydrofolate + L-Serine (R00945, EC 2.1.2.1). Catalysed by glycine hydroxymethyltransferase: SHMT2 (112972150), SHMT1 (112974300).
2) 5,10-Methylenetetrahydrofolate <=> 5,10-Methenyltetrahydrofolate. 5,10-Methylenetetrahydrofolate + NADP+ <=> 5,10-Methenyltetrahydrofolate + NADPH (R01220, EC 1.5.1.5). Catalysed by methylenetetrahydrofolate dehydrogenase (NADP+) / methenyltetrahydrofolate cyclohydrolase / formyltetrahydrofolate synthetase: MTHFD1 (112976925). Alternatively: 5,10-Methylenetetrahydrofolate + NAD+ <=> 5,10-Methenyltetrahydrofolate + NADH (R01218, EC 1.5.1.15). Catalysed by methylenetetrahydrofolate dehydrogenase(NAD+) / 5,10-methenyltetrahydrofolate cyclohydrolase: MTHFD2 (112975351), MTHFD2L (112977624).
3) 5,10-Methenyltetrahydrofolate <=> 10-Formyltetrahydrofolate. 5,10-Methenyltetrahydrofolate + H2O <=> 10-Formyltetrahydrofolate + H+ (R01655, EC 3.5.4.9). Catalysed by methylenetetrahydrofolate dehydrogenase (NADP+) / methenyltetrahydrofolate cyclohydrolase / formyltetrahydrofolate synthetase: MTHFD1; methylenetetrahydrofolate dehydrogenase(NAD+) / 5,10-methenyltetrahydrofolate cyclohydrolase: MTHFD2, MTHFD2L.
4) 10-Formyltetrahydrofolate <=> Tetrahydrofolate. Tetrahydrofolate + Formate + ATP <=> ADP + Orthophosphate + 10-Formyltetrahydrofolate (R00943, EC 6.3.4.3). Catalysed by methylenetetrahydrofolate dehydrogenase (NADP+) / methenyltetrahydrofolate cyclohydrolase / formyltetrahydrofolate synthetase: MTHFD1; monofunctional C1-tetrahydrofolate synthase, mitochondrial: MTHFD1L (112974666).

Further reactions:
5-Methyltetrahydrofolate <=> Tetrahydrofolate. 5-Methyltetrahydrofolate + L-Homocysteine <=> Tetrahydrofolate + L-Methionine (R00946, EC 2.1.1.13). Catalysed by 5-methyltetrahydrofolate--homocysteine methyltransferase: MTR (112975268).
Tetrahydrofolate <=> 5,10-Methylenetetrahydrofolate. [Protein]-S8-aminomethyldihydrolipoyllysine + Tetrahydrofolate <=> Dihydrolipoylprotein + 5,10-Methylenetetrahydrofolate + Ammonia (R04125, EC 2.1.2.10). Catalysed by glycine cleavage system T protein (aminomethyltransferase): AMT (112960583).
5,10-Methylenetetrahydrofolate => 5-Methyltetrahydrofolate. 5-Methyltetrahydrofolate + NADP+ <=> 5,10-Methylenetetrahydrofolate + NADPH + H+ (R01224, EC 1.5.1.53). Catalysed by methylenetetrahydrofolate reductase (NADPH): MTHFR (112970030).
5,10-Methylenetetrahydrofolate <=> Dihydrofolate. dUMP + 5,10-Methylenetetrahydrofolate <=> Dihydrofolate + dTMP (R02101, EC 2.1.1.45). Catalysed by thymidylate synthase: TYMS (112962462).
Dihydrofolate <=> Tetrahydrofolate. Tetrahydrofolate + NAD+ <=> Dihydrofolate + NADH + H+ (R00936, EC 1.5.1.3). Catalysed by dihydrofolate reductase: DHFR (112974636).
Dihydrofolate <=> Tetrahydrofolate. Tetrahydrofolate + NADP+ <=> Dihydrofolate + NADPH + H+ (R00939, EC 1.5.1.3). Catalysed by dihydrofolate reductase: DHFR.
5,10-Methenyltetrahydrofolate => Folinic acid. Folinic acid <=> 5,10-Methenyltetrahydrofolate + H2O (R02300, EC 2.1.2.10). Catalysed by glycine cleavage system T protein (aminomethyltransferase): AMT.
Folinic acid => 5,10-Methenyltetrahydrofolate. ATP + Folinic acid + H+ <=> ADP + Orthophosphate + 5,10-Methenyltetrahydrofolate (R02301, EC 6.3.3.2). Catalysed by 5-formyltetrahydrofolate cyclo-ligase: MTHFS (112963510).
5,10-Methenyltetrahydrofolate <=> 5-Formiminotetrahydrofolate. 5-Formiminotetrahydrofolate + H+ <=> 5,10-Methenyltetrahydrofolate + Ammonia (R02302, EC 4.3.1.4). Catalysed by glutamate formiminotransferase / formiminotetrahydrofolate cyclodeaminase: FTCD (112975877).
5-Formiminotetrahydrofolate <=> Tetrahydrofolate. 5-Formiminotetrahydrofolate + L-Glutamate <=> Tetrahydrofolate + N-Formimino-L-glutamate (R02287, EC 2.1.2.5). Catalysed by glutamate formiminotransferase / formiminotetrahydrofolate cyclodeaminase: FTCD.
5,10-Methenyltetrahydrofolate => Tetrahydrofolate. 5'-Phosphoribosylglycinamide + 5,10-Methenyltetrahydrofolate + H2O <=> 5'-Phosphoribosyl-N-formylglycinamide + Tetrahydrofolate (R04326, EC 2.1.2.2). Catalysed by phosphoribosylamine--glycine ligase / phosphoribosylglycinamide formyltransferase / phosphoribosylformylglycinamidine cyclo-ligase: 112971849, 112971877.
Folinic acid => Tetrahydrofolate. Folinic acid + L-Glutamate <=> Tetrahydrofolate + N-Formyl-L-glutamate (R03189, EC 2.1.2.5). Catalysed by glutamate formiminotransferase / formiminotetrahydrofolate cyclodeaminase: FTCD.
10-Formyltetrahydrofolate => Tetrahydrofolate. 10-Formyltetrahydrofolate + NADP+ + H2O <=> Tetrahydrofolate + CO2 + NADPH + H+ (R00941, EC 1.5.1.6). Catalysed by formyltetrahydrofolate dehydrogenase: ALDH1L2 (112961537).
10-Formyltetrahydrofolate => Tetrahydrofolate. L-Methionyl-tRNA + 10-Formyltetrahydrofolate <=> Tetrahydrofolate + N-Formylmethionyl-tRNA (R03940, EC 2.1.2.9). Catalysed by methionyl-tRNA formyltransferase: MTFMT (112969738).
10-Formyltetrahydrofolate <=> Tetrahydrofolate. 10-Formyltetrahydrofolate + 5'-Phosphoribosylglycinamide <=> Tetrahydrofolate + 5'-Phosphoribosyl-N-formylglycinamide (R04325, EC 2.1.2.2). Catalysed by phosphoribosylamine--glycine ligase / phosphoribosylglycinamide formyltransferase / phosphoribosylformylglycinamidine cyclo-ligase: 112971849, 112971877.
10-Formyltetrahydrofolate <=> Tetrahydrofolate. 10-Formyltetrahydrofolate + 1-(5'-Phosphoribosyl)-5-amino-4-imidazolecarboxamide <=> Tetrahydrofolate + 1-(5'-Phosphoribosyl)-5-formamido-4-imidazolecarboxamide (R04560, EC 2.1.2.3). Catalysed by phosphoribosylaminoimidazolecarboxamide formyltransferase / IMP cyclohydrolase: ATIC (112976569).
Folate => Tetrahydrofolate. Tetrahydrofolate + 2 NAD+ <=> Folate + 2 NADH + 2 H+ (R00937, EC 1.5.1.3). Catalysed by dihydrofolate reductase: DHFR.
Folate => Tetrahydrofolate. Tetrahydrofolate + 2 NADP+ <=> Folate + 2 NADPH + 2 H+ (R00940, EC 1.5.1.3). Catalysed by dihydrofolate reductase: DHFR.
Folate <=> Dihydrofolate. Dihydrofolate + NAD+ <=> Folate + NADH + H+ (R02235, EC 1.5.1.3). Catalysed by dihydrofolate reductase: DHFR.
Folate <=> Dihydrofolate. Dihydrofolate + NADP+ <=> Folate + NADPH + H+ (R02236, EC 1.5.1.3). Catalysed by dihydrofolate reductase: DHFR.

This pathway is One carbon pool by folate - Apteryx rowi (Okarito brown kiwi).
KEGG pathway arow00670
Class: Metabolism > Metabolism of cofactors and vitamins

Modules complete in this genome:
Methionine degradation (M00035)
C1-unit interconversion, eukaryotes (M00141)
Cysteine biosynthesis, homocysteine + serine => cysteine (M00338)
Betaine biosynthesis, choline => betaine (M00555)
Glycine cleavage system (M00621)
Betaine metabolism, animals, betaine => glycine (M00974)
